Organism: Upupa epops. Proteins placed by automatic annotation (unreviewed entries).

Sub-pathway: lanosterol from farnesyl diphosphate
Step 1 of 3: squalene synthase (EC 2.5.1.21). Genes: Fdft1 (UPUEPO_R09370, A0A7K6ALK2)
  2 (2E,6E)-farnesyl diphosphate + NADPH + H(+) = squalene + 2 diphosphate + NADP(+) [RHEA:32295]
  2 (2E,6E)-farnesyl diphosphate + NADH + H(+) = squalene + 2 diphosphate + NAD(+) [RHEA:32299]
  presqualene diphosphate + NADPH + H(+) = squalene + diphosphate + NADP(+) [RHEA:22232]
  2 (2E,6E)-farnesyl diphosphate = presqualene diphosphate + diphosphate [RHEA:22672]
  presqualene diphosphate + NADH + H(+) = squalene + diphosphate + NAD(+) [RHEA:22228]
Step 2 of 3: squalene monooxygenase (EC 1.14.14.17). Genes: Sqle (UPUEPO_R04166, A0A7K6APG7)
  squalene + reduced [NADPH--hemoprotein reductase] + O2 = (S)-2,3-epoxysqualene + oxidized [NADPH--hemoprotein reductase] + H2O + H(+) [RHEA:25282]

Pathway: lanosterol biosynthesis (terpene metabolism) in Upupa epops.
